MapMan bin: RNA processing > RNA modification > rRNA/tRNA methylation > TRM5 tRNA guanosine-methyltransferase
Species: Galdieria sulphuraria
Database: MapMan bin assignment (Mercator4 X4, Ensembl Plants 39)
Identifier: 16.7.7.12
Parent bin: RNA processing > RNA modification > rRNA/tRNA methylation

Genes assigned to this bin (1):
- Gasu_05500 (S-adenosylmethionine-dependent methyltransferases (SAM or AdoMet-MTase))
